Organism: Cenchrus purpureus
Source: MapMan bin assignment (PLAZA 5.0)

Genes assigned to this bin (4):
GWHGAORA057787, GWHGAORA057758, GWHGAORA028798, GWHGAORA057762

MapMan bin: DNA damage response > DNA damage sensing and signalling > DNA damage checkpoint activation > ATR-ATRIP DNA damage sensor complex > kinase component ATR
Identifier: 14.1.3.1.1
Parent bin: DNA damage response > DNA damage sensing and signalling > DNA damage checkpoint activation > ATR-ATRIP DNA damage sensor complex
